Organism: Cytospora chrysosperma. Proteins placed by automatic annotation (unreviewed entries).

Sub-pathway: acetoacetate and fumarate from L-phenylalanine
Step 6 of 6: fumarylacetoacetase (EC 3.7.1.2). Genes: VSDG_01479 (A0A423WIX3)
  4-fumarylacetoacetate + H2O = acetoacetate + fumarate + H(+) [RHEA:10244]

Not placed at a step:
Other members. Genes: VSDG_09389 (A0A423VAY5), VSDG_01264 (A0A423WIX9), VSDG_01106 (A0A423WL50)

Pathway: L-phenylalanine degradation (amino-acid degradation) in Cytospora chrysosperma.
